A KEGG organism pathway
Organism: Oenanthe melanoleuca (Eastern black-eared wheatear) (Eukaryotes > Animals > Birds > Passeriformes)
Derived from the reference map by orthology, which does not show that the pathway is active here.

Genes:
  POLD2 (130261862): DNA polymerase delta subunit 2 isoform X1 [K02328]
  SSBP1 (130248704): single-stranded DNA-binding protein, mitochondrial [K03111]
  POLD3 (130257388): DNA polymerase delta subunit 3 isoform X1 [K03504]
  POLD4 (130253391): DNA polymerase delta subunit 4 [K03505]
  PCNA (130261899): proliferating cell nuclear antigen [K04802]
  RPA1 (130260771): replication protein A 70 kDa DNA-binding subunit [K07466]
  MLH1 (130248964): DNA mismatch repair protein Mlh1 isoform X1 [K08734]
  MSH2 (130251329): DNA mismatch repair protein Msh2 [K08735]
  MSH3 (130264967): DNA mismatch repair protein Msh3 [K08736]
  MSH6 (130250745): DNA mismatch repair protein Msh6 [K08737]
  130266844: DNA mismatch repair protein Mlh3-like isoform X1 [K08739]
  RPA2 (130262212): replication protein A 32 kDa subunit [K10739]
  RPA3 (130250404): replication protein A 14 kDa subunit [K10740]
  EXO1 (130250541): exonuclease 1 isoform X1 [K10746; EC 3.1.-.-]
  RFC1 (130252038): replication factor C subunit 1 isoform X1 [K10754]
  RFC4 (130257010): replication factor C subunit 4 [K10755]
  RFC2 (130261003): replication factor C subunit 2 [K10755]
  RFC3 (130259372): replication factor C subunit 3 [K10756]
  RFC5 (130259776): replication factor C subunit 5 isoform X1 [K10756]
  PMS2 (130259473): mismatch repair endonuclease PMS2 [K10858]

Name of this pathway: Mismatch repair - Oenanthe melanoleuca (Eastern black-eared wheatear)
KEGG pathway oma03430
Class: Genetic Information Processing > Replication and repair

DNA mismatch repair (MMR) is a highly conserved biological pathway that plays a key role in maintaining genomic stability. MMR corrects DNA mismatches generated during DNA replication, thereby preventing mutations from becoming permanent in dividing cells. MMR also suppresses homologous recombination and was recently shown to play a role in DNA damage signaling. Defects in MMR are associated with genome-wide instability, predisposition to certain types of cancer including HNPCC, resistance to certain chemotherapeutic agents, and abnormalities in meiosis and sterility in mammalian systems. The Escherichia coli MMR pathway has been extensively studied and is well characterized. In E. coli, the mismatch-activated MutS-MutL-ATP complex licenses MutH to incise the nearest unmethylated GATC sequence. UvrD and an exonuclease generate a gap. This gap is filled by pol III and DNA ligase. The GATC sites are then methylated by Dam. Several human MMR proteins have been identified based on their homology to E. coli MMR proteins. These include human homologs of MutS and MutL. Although E. coli MutS and MutL proteins are homodimers, human MutS and MutL homologs are heterodimers. The role of hemimethylated dGATC sites as a signal for strand discrimination is not conserved from E. coli to human. Human MMR is presumed to be nick-directed in vivo, and is thought to discriminate daughter and template strands using a strand-specific nick.
